MapMan bin: Coenzyme metabolism > chlorophyll metabolism > chlorophyll homeostasis
Species: Oryza sativa ssp. japonica
Database: MapMan bin assignment (PLAZA 5.0)
Identifier: 7.13.3
Parent bin: Coenzyme metabolism > chlorophyll metabolism
Child terms with annotated genes: Coenzyme metabolism > chlorophyll metabolism > chlorophyll homeostasis > regulatory factor (BCM) (1)

Coenzyme metabolism > chlorophyll metabolism > chlorophyll homeostasis > regulatory factor (BCM) (1):
- LOC107275868 (uncharacterized LOC107275868)
